L-phenylalanine biosynthesis in Clostridium sartagoforme

Class: Amino-acid biosynthesis. Proteins placed by automatic annotation (unreviewed entries).

Sub-pathway: phenylpyruvate from prephenate
Step 1 of 1: prephenate dehydratase (EC 4.2.1.51); chorismate mutase (EC 5.4.99.5). Genes: pheA (E5347_12610, A0A4S2DKQ7)
  prephenate + H(+) = 3-phenylpyruvate + CO2 + H2O [RHEA:21648]
  chorismate = prephenate [RHEA:13897]
